Organism: Mus musculus (translated from human by orthology)

Regulation collected from pathway and interaction resources:
1. Tesk1 (Dual specificity testis-specific protein kinase 1) acts on [this gene product] [HPRD, Lit-BM-17, PhosphoPoint, SPIKE; PMID 12027893, 17974561, 17145710]
2. Raf1 (RAF proto-oncogene serine/threonine-protein kinase) acts on [this gene product] [BioGRID, HPRD, InnateDB, PhosphoPoint; PMID 12717443]
3. Ar (Androgen receptor) regulates transcription of [this gene product] [HTRIdb; PMID 20610535]
4. E2f4 (Transcription factor E2F4) regulates transcription of [this gene product] [HTRIdb; PMID 17531812]
5. Hes7 (Transcription factor HES-7) represses transcription of [this gene product] [ExTRI, NTNU.Curated; PMID 19440349]

Target: Spry4
Identifier: Q9WTP2
Protein name: Protein sprouty homolog 4